# Biotin metabolism - Brevundimonas mediterranea
KEGG pathway bmed00780
Organism: Brevundimonas mediterranea (Prokaryotes > Bacteria > Alphaproteobacteria > Brevundimonas)
Genes are placed on KEGG's reference pathway by orthology. The organism may not use every step.
Class: Metabolism > Metabolism of cofactors and vitamins

Biotin (vitamin H or vitamin B7) is the essential cofactor of biotin-dependent carboxylases, such as pyruvate carboxylase and acetyl-CoA carboxylase. Mammals cannot synthesize biotin, while in bacteria, fungi, and plants it is synthesized from pimelate thioester through different pathways. In E. coli and many organisms, pimelate thioester is derived from malonyl-ACP. The pathway starts with the methylation to malonyl-ACP methyl ester, followed by the fatty acid chain elongation cycle to form pimeloyl-ACP methyl ester, which is then demethylated to form pimeloyl-ACP. Pimeloyl-ACP is converted to biotin through the final four steps in the biotin bicyclic ring assembly, which are conserved among biotin-producing organisms. In B. subtilis, biotin is derived from pimeloyl-ACP formed by oxidative cleavage of long-chain acyl-ACPs. Some bacteria synthesize biotin from pimeloyl-CoA derived from pimelate. Biotin is covalently attached to biotin-dependent carboxylase by biotin protein ligase, also known as holocarboxylase synthase in mammals, to form an active holocarboxylase. After degradation of the biotinylated carboxylase into biocytin, it is further degraded by biotinidase to release free biotin, which is recycled in holocarboxylase synthesis. Biotin is catabolized by beta-oxidation of the valeric acid side chain or oxidation of sulfur in the heterocyclic ring.

## Pimeloyl-ACP biosynthesis, BioC-BioH pathway, malonyl-ACP => pimeloyl-ACP (module M00572, partly present)
(1) Malonyl-[acyl-carrier protein] => Malonyl-[acp] methyl ester. Reaction R09543. No gene is listed for this step.
(2) Malonyl-[acp] methyl ester => 3-Ketoglutaryl-[acp] methyl ester. Malonyl-[acp] methyl ester + Malonyl-[acyl-carrier protein] <=> 3-Ketoglutaryl-[acp] methyl ester + CO2 + Acyl-carrier protein (R10115, EC 2.3.1.179, 2.3.1.41). Catalysed by 3-oxoacyl-[acyl-carrier-protein] synthase I: fabB (GYM46_08115); 3-oxoacyl-[acyl-carrier-protein] synthase II: fabF (GYM46_15675).
(3) 3-Ketoglutaryl-[acp] methyl ester => 3-Hydroxyglutaryl-[acp] methyl ester. 3-Ketoglutaryl-[acp] methyl ester + NADPH + H+ <=> 3-Hydroxyglutaryl-[acp] methyl ester + NADP+ (R10116, EC 1.1.1.100). Catalysed by 3-oxoacyl-[acyl-carrier protein] reductase: GYM46_08255, GYM46_09595, GYM46_12670, fabG (GYM46_15665).
(4) 3-Hydroxyglutaryl-[acp] methyl ester => Enoylglutaryl-[acp] methyl ester. 3-Hydroxyglutaryl-[acp] methyl ester <=> Enoylglutaryl-[acp] methyl ester + H2O (R10117, EC 4.2.1.59). Catalysed by 3-hydroxyacyl-[acyl-carrier-protein] dehydratase: fabZ (GYM46_14835).
(5) Enoylglutaryl-[acp] methyl ester => Glutaryl-[acp] methyl ester. Enoylglutaryl-[acp] methyl ester + NADPH + H+ <=> Glutaryl-[acp] methyl ester + NADP+ (R10118, EC 1.3.1.10). Catalysed by enoyl-[acyl-carrier protein] reductase I: GYM46_09975.
(6) Glutaryl-[acp] methyl ester => 3-Ketopimeloyl-[acp] methyl ester. Glutaryl-[acp] methyl ester + Malonyl-[acyl-carrier protein] <=> 3-Ketopimeloyl-[acp] methyl ester + CO2 + Acyl-carrier protein (R10119, EC 2.3.1.179, 2.3.1.41). Catalysed by 3-oxoacyl-[acyl-carrier-protein] synthase I: fabB; 3-oxoacyl-[acyl-carrier-protein] synthase II: fabF.
(7) 3-Ketopimeloyl-[acp] methyl ester => 3-Hydroxypimeloyl-[acp] methyl ester. 3-Ketopimeloyl-[acp] methyl ester + NADPH + H+ <=> 3-Hydroxypimeloyl-[acp] methyl ester + NADP+ (R10120, EC 1.1.1.100). Catalysed by 3-oxoacyl-[acyl-carrier protein] reductase: GYM46_08255, GYM46_09595, GYM46_12670, fabG.
(8) 3-Hydroxypimeloyl-[acp] methyl ester => Enoylpimeloyl-[acp] methyl ester. 3-Hydroxypimeloyl-[acp] methyl ester <=> Enoylpimeloyl-[acp] methyl ester + H2O (R10121, EC 4.2.1.59). Catalysed by 3-hydroxyacyl-[acyl-carrier-protein] dehydratase: fabZ.
(9) Enoylpimeloyl-[acp] methyl ester => Pimeloyl-[acyl-carrier protein] methyl ester. Enoylpimeloyl-[acp] methyl ester + NADPH + H+ <=> Pimeloyl-[acyl-carrier protein] methyl ester + NADP+ (R10122, EC 1.3.1.10). Catalysed by enoyl-[acyl-carrier protein] reductase I: GYM46_09975.
(10) Pimeloyl-[acyl-carrier protein] methyl ester => Pimeloyl-[acyl-carrier protein]. Pimeloyl-[acyl-carrier protein] methyl ester + H2O <=> Pimeloyl-[acyl-carrier protein] + Methanol (R09725, EC 3.1.1.85). Catalysed by pimeloyl-[acyl-carrier protein] methyl ester esterase: GYM46_06350, GYM46_11115.

## Further reactions
* Biotin => Biotinyl-5'-AMP. ATP + Biotin <=> Diphosphate + Biotinyl-5'-AMP (R01074, EC 6.3.4.15). Catalysed by BirA family transcriptional regulator, biotin operon repressor / biotin---[acetyl-CoA-carboxylase] ligase: GYM46_14710.
* Biotinyl-5'-AMP => Holo-[carboxylase]. Biotinyl-5'-AMP + Apo-[carboxylase] <=> AMP + Holo-[carboxylase] (R05145, EC 6.3.4.15). Catalysed by BirA family transcriptional regulator, biotin operon repressor / biotin---[acetyl-CoA-carboxylase] ligase: GYM46_14710.
